# Amphetamine addiction - Peromyscus leucopus (white-footed mouse)
KEGG pathway pleu05031
Organism: Peromyscus leucopus (white-footed mouse) (Eukaryotes > Animals > Mammals > Rodents)
Projected from a reference pathway through KEGG orthologs, so not all of it need apply to this organism.
Class: Human Diseases > Substance dependence

## Interactions and regulation (reference wiring, genes placed by orthology)
Key: -> activation, -| inhibition, => induced expression, =| repressed expression, --- binding, -+- dissociation, ..> indirect effect, -/- lost interaction, ... state change.
Dopamine -> Drd1
Amfetamine (INN) -| Maob/114697631 [MAO]
Prkca/Prkcb/Prkcg -> Slc6a3
Slc6a3 --- Stx1a
L-Glutamate -> Grin1 group (Grin1, Grin2a, Grin2b, Grin2c, Grin2d, Grin3a, Grin3b); Gria1 group (Gria1, Gria2, Gria3, Gria4)
Calcium cation --- Calm3 group (Calm3, Calml4, Calm1, Calml6, Calml3, Calm2, 114708768 [CALM])
Calm3 group -> Camk2d group (Camk2d, Camk2b, Camk2g, Camk2a, Camk4)
Camk2d group -> Creb1 group (Creb1, Atf2, Atf4, Creb3l3, Creb3l2, Creb3l1, Creb3, Creb3l4, Creb5, Atf6b, 114687991 [ATF4])
Creb1 group => Pdyn; Arc; Fos
Amfetamine (INN) -> Th
Amfetamine (INN) -> Camk2b group (Camk2d, Camk2b, Camk2g, Camk2a)
Camk2b group -> Slc6a3
Drd1 -> 114682025 [GNAS]/114682029 [GNAS]
114682025 [GNAS]/114682029 [GNAS] -> Adcy5
Adcy5 -> 3',5'-Cyclic AMP
3',5'-Cyclic AMP -> Prkaca/Prkacb
Prkaca/Prkacb -> Gria1 group; Grin1 group; Cacna1c/Cacna1d (phosphorylation)
Ppp1r1b -| Ppp1ca group (Ppp1ca, Ppp1cb, Ppp1cc, 114683953 [PPP1C])
Ppp1ca group -| Creb1 group (dephosphorylation)
Calm3 group -> Ppp3ca group (Ppp3ca, Ppp3cc, Ppp3cb, Ppp3r2, Ppp3r1, 114698806 [PPP3C])
Creb1 group => Fosb
Fosb --- Jun; Sirt1; Hdac2/Hdac1/114683075 [HDAC1_2]
Fosb =| Fos
Sirt1 =| Fos
Hdac2/Hdac1/114683075 [HDAC1_2] =| Fos

## Genes
Maob (114697630): amine oxidase [flavin-containing] B [K00274; EC 1.4.3.4]
114697631: monoamine oxidase [K00274; EC 1.4.3.4]
Th (114694083): tyrosine 3-monooxygenase [K00501; EC 1.14.16.2]
Ddc (114702512): aromatic-L-amino-acid decarboxylase [K01593; EC 4.1.1.28, 4.1.1.105]
Calm3 (114681418): calmodulin-3 [K02183]
Calml4 (114691640): calmodulin-like protein 4 isoform X2 [K02183]
Calm1 (114705020): calmodulin-1 [K02183]
Calml6 (114708260): LOW QUALITY PROTEIN: calmodulin-like protein 6 [K02183]
114708768: calmodulin-4-like [K02183]
Calml3 (114708779): calmodulin-like protein 3 [K02183]
Calm2 (114709209): calmodulin-2 [K02183]
Prkca (114690439): protein kinase C alpha type [K02677; EC 2.7.11.13]
Drd1 (114689474): D(1A) dopamine receptor [K04144]
Prkaca (114684152): cAMP-dependent protein kinase catalytic subunit alpha isoform X1 [K04345; EC 2.7.11.11]
Prkacb (114698264): cAMP-dependent protein kinase catalytic subunit beta isoform X1 [K04345; EC 2.7.11.11]
Ppp3ca (114683255): serine/threonine-protein phosphatase 2B catalytic subunit alpha isoform isoform X1 [K04348; EC 3.1.3.16]
Ppp3cc (114698768): serine/threonine-protein phosphatase 2B catalytic subunit gamma isoform [K04348; EC 3.1.3.16]
114698806: serine/threonine-protein phosphatase 2B catalytic subunit [K04348; EC 3.1.3.16]
Ppp3cb (114700198): serine/threonine-protein phosphatase 2B catalytic subunit beta isoform isoform X1 [K04348; EC 3.1.3.16]
114687991: cyclic AMP-dependent transcription factor ATF-4 [K04374]
Atf4 (114694285): cyclic AMP-dependent transcription factor ATF-4 [K04374]
Fos (114698038): proto-oncogene c-Fos [K04379]
Jun (114693768): transcription factor AP-1 [K04448]
Atf2 (114700827): cyclic AMP-dependent transcription factor ATF-2 isoform X1 [K04450]
Camk2d (114682227): calcium/calmodulin-dependent protein kinase type II subunit delta isoform X1 [K04515; EC 2.7.11.17]
Camk2b (114693978): calcium/calmodulin-dependent protein kinase type II subunit beta isoform X7 [K04515; EC 2.7.11.17]
Camk2g (114700207): calcium/calmodulin-dependent protein kinase type II subunit gamma isoform X1 [K04515; EC 2.7.11.17]
Camk2a (114707396): LOW QUALITY PROTEIN: calcium/calmodulin-dependent protein kinase type II subunit alpha [K04515; EC 2.7.11.17]
Stx1a (114686009): syntaxin-1A [K04560]
114682025: neuroendocrine secretory protein 55-like [K04632]
114682029: guanine nucleotide-binding protein G(s) subunit alpha isoform X1 [K04632]
Cacna1c (114700762): voltage-dependent L-type calcium channel subunit alpha-1C isoform X8 [K04850]
Cacna1d (114686204): voltage-dependent L-type calcium channel subunit alpha-1D isoform X1 [K04851]
Slc6a3 (114696105): sodium-dependent dopamine transporter [K05036]
Gria1 (114700418): glutamate receptor 1 isoform X1 [K05197]
Gria2 (114700488): glutamate receptor 2 isoform X1 [K05198]
Gria3 (114701514): glutamate receptor 3 isoform X1 [K05199]
Gria4 (114709268): glutamate receptor 4 isoform X1 [K05200]
Grin1 (114692778): glutamate receptor ionotropic, NMDA 1 isoform X1 [K05208]
Grin2a (114695532): glutamate receptor ionotropic, NMDA 2A [K05209]
Grin2b (114695020): glutamate receptor ionotropic, NMDA 2B [K05210]
Grin2c (114707044): glutamate receptor ionotropic, NMDA 2C isoform X2 [K05211]
Grin2d (114684718): glutamate receptor ionotropic, NMDA 2D [K05212]
Grin3a (114686569): glutamate receptor ionotropic, NMDA 3A [K05213]
Grin3b (114684093): LOW QUALITY PROTEIN: glutamate receptor ionotropic, NMDA 3B [K05214]
Camk4 (114691636): calcium/calmodulin-dependent protein kinase type IV isoform X2 [K05869; EC 2.7.11.17]
Creb1 (114705057): cyclic AMP-responsive element-binding protein 1 isoform X1 [K05870]
114683075: histone deacetylase 1/2 [K06067; EC 3.5.1.98]
Hdac2 (114696875): histone deacetylase 2 [K06067; EC 3.5.1.98]
Hdac1 (114705645): histone deacetylase 1 [K06067; EC 3.5.1.98]
Ppp3r2 (114686570): calcineurin subunit B type 2 [K06268]
Ppp3r1 (114705519): calcineurin subunit B type 1 isoform X2 [K06268]
114683953: serine/threonine-protein phosphatase PP1 catalytic subunit [K06269; EC 3.1.3.16]
Ppp1ca (114685987): serine/threonine-protein phosphatase PP1-alpha catalytic subunit [K06269; EC 3.1.3.16]
Ppp1cb (114696284): serine/threonine-protein phosphatase PP1-beta catalytic subunit [K06269; EC 3.1.3.16]
Ppp1cc (114704570): serine/threonine-protein phosphatase PP1-gamma catalytic subunit isoform X1 [K06269; EC 3.1.3.16]
Adcy5 (114704841): LOW QUALITY PROTEIN: adenylate cyclase type 5 [K08045; EC 4.6.1.1]
Slc18a2 (114701064): synaptic vesicular amine transporter [K08155]
Slc18a1 (114703116): chromaffin granule amine transporter [K08155]
Fosb (114709883): protein fosB isoform X1 [K09029]
Creb5 (114689726): cyclic AMP-responsive element-binding protein 5 isoform X1 [K09047]
Creb3l3 (114688126): cyclic AMP-responsive element-binding protein 3-like protein 3 isoform X1 [K09048]
Creb3l2 (114691010): cyclic AMP-responsive element-binding protein 3-like protein 2 [K09048]
Creb3l1 (114699702): cyclic AMP-responsive element-binding protein 3-like protein 1 [K09048]
Creb3 (114703207): cyclic AMP-responsive element-binding protein 3 [K09048]
Creb3l4 (114707907): cyclic AMP-responsive element-binding protein 3-like protein 4 [K09048]
Atf6b (114705847): cyclic AMP-dependent transcription factor ATF-6 beta isoform X1 [K09049]
Sirt1 (114701128): NAD-dependent protein deacetylase sirtuin-1 [K11411; EC 2.3.1.286]
Ppp1r1b (114706907): protein phosphatase 1 regulatory subunit 1B [K15494]
Pdyn (114699482): proenkephalin-B [K15840]
Arc (114704668): activity-regulated cytoskeleton-associated protein [K15867]
Prkcb (114692203): protein kinase C beta type isoform X1 [K19662; EC 2.7.11.13]
Prkcg (114687523): protein kinase C gamma type [K19663; EC 2.7.11.13]
